Organism: Bordetella trematum. Proteins placed by automatic annotation (unreviewed entries).

Other members. Genes: lspA (SAMEA3906487_02749, A0A157SMH5)

Pathway: lipoprotein biosynthesis (signal peptide cleavage) (protein modification) in Bordetella trematum.
